Interleukin-2 family signaling

Organism: Mus musculus
Source: Reactome R-MMU-451927; GO: cytokine-mediated signaling pathway (GO:0019221)

Inferred computationally, by protein orthology, from the curated human pathway; names of forms and residue numbers follow that pathway's proteins.

Evidence (PubMed): 29055036, 25200249, 19543225, 18817510, 16868550

Part of: Signaling by Interleukins
Sub-pathways:
- Interleukin-2 signaling
- Interleukin-21 signaling
- Interleukin receptor SHC signaling
- Interleukin-15 signaling
- Interleukin-9 signaling

Genes (sub-pathways included) (40): Csf2, Csf2rb, Gab2, Grb2, Il15, Il15ra, Il2, Il21, Il21r, Il2ra, Il2rb, Il2rg, Il3, Il5, Il5ra, Il9, Il9r, Inpp5d, Inppl1, Jak1, Jak2, Jak3, Lck, Pik3ca, Pik3cb, Pik3cd, Pik3r1, Pik3r2, Pik3r3, Ptk2b, Ptpn6, Shc1, Sos1, Sos2, Stat1, Stat3, Stat4, Stat5a, Stat5b, Syk